Organism: Myceligenerans xiligouense. Proteins placed by automatic annotation (unreviewed entries).

Member: beta-ketoacyl-[acyl-carrier-protein] synthase III (EC 2.3.1.180). Genes: fabH (EDD34_1288, A0A3N4YHU9)
  malonyl-[ACP] + acetyl-CoA + H(+) = 3-oxobutanoyl-[ACP] + CO2 + CoA [RHEA:12080]
Member: beta-ketoacyl-[acyl-carrier-protein] synthase I (EC 2.3.1.41); beta-ketoacyl-[acyl-carrier-protein] synthase II (EC 2.3.1.179). Genes: EDD34_1286 (A0A3N4YKS9)
  a fatty acyl-[ACP] + malonyl-[ACP] + H(+) = a 3-oxoacyl-[ACP] + holo-[ACP] + CO2 [RHEA:22836]
  (9Z)-hexadecenoyl-[ACP] + malonyl-[ACP] + H(+) = 3-oxo-(11Z)-octadecenoyl-[ACP] + holo-[ACP] + CO2 [RHEA:55040]
Other members. Genes: acpP (EDD34_1287, A0A3N4Z438)

Pathway: fatty acid biosynthesis (lipid metabolism) in Myceligenerans xiligouense.
